# Biosynthesis of enediyne antibiotics - Amycolatopsis orientalis
KEGG pathway aori01059
Organism: Amycolatopsis orientalis (Prokaryotes > Bacteria > Actinomycetota > Amycolatopsis)
Derived from the reference map by orthology, which does not show that the pathway is active here.
Class: Metabolism > Metabolism of terpenoids and polyketides

Enediyne natural products are potent antitumor antibiotics produced by a variety of Actinomycetes. Enediyne has a unique structure consisting of three building blocks: aromatic, sugar and enediyne core. The enediyne core contains two acetylenic groups conjugated to a double bond in a 9- or 10-membered ring, and it is synthesized by an iterative type I polyketide synthase and other tailoring proteins. The 10-membered enediyne such as calicheamicin also contains an allylic trisulfide group, which acts as a trigger for diradical formation. This diagram shows the biosynthesis of C-1027, maduropeptin, neocarzinostatin, kedarcidin and calicheamicin. Some aromatic moieties are synthesized via iterative type I polyketide synthases, and others are derived from chorismate and aromatic amino acids such as tyrosine and azatyrosine. Finally, the aromatic and sugar building blocks are attached to the enediyne core by acyltransferases, condensation enzymes and glucosyltransferases.

Neocarzinostatin naphthoate moiety biosynthesis, malonyl-CoA => 2-hydroxy-5-methyl-1-naphthoate => 2-hydroxy-7-methoxy-5-methyl-1-naphthoyl-CoA (module M00830, complete in this genome):
1. Malonyl-CoA => 2-Hydroxy-5-methyl-1-naphthoate. Acetyl-CoA + 5 Malonyl-CoA + 2 NADPH + 2 H+ <=> 2-Hydroxy-5-methyl-1-naphthoate + 6 CoA + 5 CO2 + 3 H2O + 2 NADP+ (R11125, EC 2.3.1.237). Catalysed by neocarzinostatin naphthoate synthase: SD37_05100.
2. 2-Hydroxy-5-methyl-1-naphthoate => 2,7-Dihydroxy-5-methyl-1-naphthoate. 2-Hydroxy-5-methyl-1-naphthoate + 2 Reduced ferredoxin + 2 H+ + Oxygen <=> 2,7-Dihydroxy-5-methyl-1-naphthoate + 2 Oxidized ferredoxin + H2O (R10796, EC 1.14.15.31). Catalysed by 2-hydroxy-5-methyl-1-naphthoate 7-hydroxylase: SD37_23115, SD37_05155.
3. 2,7-Dihydroxy-5-methyl-1-naphthoate => 2-Hydroxy-7-methoxy-5-methyl-1-naphthoate. S-Adenosyl-L-methionine + 2,7-Dihydroxy-5-methyl-1-naphthoate <=> S-Adenosyl-L-homocysteine + 2-Hydroxy-7-methoxy-5-methyl-1-naphthoate (R10963, EC 2.1.1.303). Catalysed by 2,7-dihydroxy-5-methyl-1-naphthoate 7-O-methyltransferase: SD37_05090, SD37_08075.
4. 2-Hydroxy-7-methoxy-5-methyl-1-naphthoate => 2-Hydroxy-7-methoxy-5-methyl-1-naphthoyl-CoA. ATP + 2-Hydroxy-7-methoxy-5-methyl-1-naphthoate + CoA <=> AMP + Diphosphate + 2-Hydroxy-7-methoxy-5-methyl-1-naphthoyl-CoA (R10771, EC 6.2.1.43). Catalysed by 2-hydroxy-7-methoxy-5-methyl-1-naphthoate---CoA ligase: SD37_05095.

Further reactions:
  (S)-beta-Tyrosyl-[pcp] => (S)-3-Chloro-beta-tyrosyl-[pcp]. (S)-beta-Tyrosyl-[pcp] + FADH2 + Cl- + Oxygen + H+ <=> (S)-3-Chloro-beta-tyrosyl-[pcp] + FAD + 2 H2O (R11368, EC 1.14.19.-). Catalysed by FAD-dependent halogenase: SD37_23460, SD37_33695, SD37_16625; flavin reductase: SD37_32000.
  (S)-beta-Tyrosyl-[pcp] <=> 3-(4-Hydroxyphenyl)-3-oxopropanoyl-[pcp] (R11369). Catalysed by PLP-dependent transaminase: SD37_05215.
  (R)-2-Aza-beta-tyrosyl-[pcp] => (R)-2-Aza-3-chloro-beta-tyrosyl-[pcp]. (R)-2-Aza-beta-tyrosyl-[pcp] + FADH2 + Cl- + Oxygen + H+ <=> (R)-2-Aza-3-chloro-beta-tyrosyl-[pcp] + FAD + 2 H2O (R11393, EC 1.14.19.-). Catalysed by FAD-dependent halogenase: SD37_23460, SD37_33695, SD37_16625; flavin reductase: SD37_32000.
  Malonyl-CoA => 3-Hydroxyhexadeca-4,6,8,10,12,14-hexaenoyl-[acp]. 8 Malonyl-CoA + 7 NADPH + 7 H+ + Acyl-carrier protein <=> 3-Hydroxyhexadeca-4,6,8,10,12,14-hexaenoyl-[acp] + 8 CoA + 8 CO2 + 6 H2O + 7 NADP+ (R11435). Catalysed by enediyne polyketide synthase: SD37_32010.
  3-Hydroxyhexadeca-4,6,8,10,12,14-hexaenoyl-[acp] => 1,3,5,7,9,11,13-Pentadecaheptaene. 3-Hydroxyhexadeca-4,6,8,10,12,14-hexaenoyl-[acp] <=> 1,3,5,7,9,11,13-Pentadecaheptaene + CO2 + Acyl-carrier protein (R11436). Catalysed by enediyne core biosynthesis thioesterase: SD37_32005.

Other genes on the map:
  SD37_20095: epoxide hydrolase [K21159]
  SD37_20210: epoxide hydrolase [K21159]
  SD37_23725: epoxide hydrolase [K21159]
  SD37_24600: epoxide hydrolase [K21159]
  SD37_27075: epoxide hydrolase [K21159]
  SD37_32245: epoxide hydrolase [K21159]
  SD37_34490: epoxide hydrolase [K21159]
  SD37_40545: epoxide hydrolase [K21159]
  SD37_05210: epoxide hydrolase [K21159]
  SD37_07470: epoxide hydrolase [K21159]
  SD37_31915: enediyne biosynthesis protein [K21160]
  SD37_32045: enediyne biosynthesis protein [K21161]
  SD37_32040: RNA-binding protein [K21162]
  SD37_32035: enediyne biosynthesis protein [K21163]
  SD37_32030: cytochrome P450 [K21164]
  SD37_32025: regulator [K21165]
  SD37_32020: glucose-methanol-choline oxidoreductase [K21166]
  SD37_05930: TIGR03084 family protein [K21167]
  SD37_09690: SAM-dependent methyltransferase [K21189; EC 2.1.1.-]
  SD37_05160: alpha/beta hydrolase [K21209]
  SD37_05205: alpha/beta hydrolase [K21209]

Modules complete in this genome:
  Neocarzinostatin naphthoate moiety biosynthesis, malonyl-CoA => 2-hydroxy-5-methyl-1-naphthoate => 2-hydroxy-7-methoxy-5-methyl-1-naphthoyl-CoA (M00830)
  9-membered enediyne core biosynthesis, malonyl-CoA => 3-hydroxyhexadeca-4,6,8,10,12,14-hexaenoyl-ACP => 9-membered enediyne core (M00824)
